Organism: Rudanella paleaurantiibacter. Proteins placed by automatic annotation (unreviewed entries).

Sub-pathway: UDP-alpha-D-glucuronate from UDP-alpha-D-glucose
Step 1 of 1: UDP-glucose 6-dehydrogenase (EC 1.1.1.22). Genes: F5984_20370 (A0A7J5TVK2)
  UDP-alpha-D-glucose + 2 NAD(+) + H2O = UDP-alpha-D-glucuronate + 2 NADH + 3 H(+) [RHEA:23596]

Pathway: UDP-alpha-D-glucuronate biosynthesis (nucleotide-sugar biosynthesis) in Rudanella paleaurantiibacter.
